Predicted complex ANXA10-HOXD3
Organism: Homo sapiens
Complex Portal accession: CPX-14886

Components:
1. HOXD3 (Homeobox protein Hox-D3, UniProt P31249)
2. ANXA10 (Annexin A10, UniProt Q9UJ72)

hu.MAP: huMAP3_03363.1
Evidence: machine learning method evidence used in automatic assertion (ECO:0008004)